Organism: Allopontixanthobacter sediminis. Proteins placed by automatic annotation (unreviewed entries).

Sub-pathway: acetoacetate and fumarate from L-phenylalanine
Step 1 of 6: phenylalanine 4-monooxygenase (EC 1.14.16.1). Genes: GRI65_07430 (A0A845B2D0)
  (6R)-L-erythro-5,6,7,8-tetrahydrobiopterin + L-phenylalanine + O2 = (4aS,6R)-4a-hydroxy-L-erythro-5,6,7,8-tetrahydrobiopterin + L-tyrosine [RHEA:20273]

Pathway: L-phenylalanine degradation (amino-acid degradation) in Allopontixanthobacter sediminis.
